# Endocrine and other factor-regulated calcium reabsorption - Galeopterus variegatus (Sunda flying lemur)
KEGG pathway gvr04961
Organism: Galeopterus variegatus (Sunda flying lemur) (Eukaryotes > Animals > Mammals > Dermoptera)
The steps and any description are KEGG's general ones. This genome's genes are matched to them by orthology.
Class: Organismal Systems > Excretory system

Interactions and regulation (reference wiring, genes placed by orthology)
- PTH activates PTH1R.
- PTH1R activates GNAS/103608866 [GNAS].
- GNAS/103608866 [GNAS] activates ADCY6/ADCY9.
- ADCY6/ADCY9 activates 3',5'-Cyclic AMP.
- 3',5'-Cyclic AMP activates PRKACA/PRKACB.
- PRKACA/PRKACB activates TRPV5 by phosphorylation.
- Calcitriol binds VDR.
- VDR induces expression of TRPV5, CALB1 and SLC8A1/SLC8A3/SLC8A2.
- RAB11A binds TRPV5.
- TRPV5 binds RAB11A.
- KL activates ATP1A3 group (ATP1A3, ATP1A4, ATP1A2, ATP1A1, ATP1B2, ATP1B3, ATP1B1, ATP1B4, FXYD2).
- ATP1A3 group indirectly activates SLC8A1/SLC8A3/SLC8A2.
- KLK1 activates BDKRB2.
- BDKRB2 activates GNAQ.
- GNAQ activates PLCB3 group (PLCB3, PLCB1, PLCB4, 103588545 [PLCB], 103591300 [PLCB]).
- PLCB3 group activates Diacylglycerol.
- Diacylglycerol activates PRKCA group (PRKCA, PRKCB, PRKCG, 103583388 [PRKCG]).
- PRKCA group activates TRPV5 by phosphorylation.
- KL activates TRPV5.
- Calcium cation binds CALB1.
- Calcium cation dissociates from CALB1.

Genes
- KLK1 (103608034): kallikrein-1 [K01325; EC 3.4.21.35]
- DNM1 (103595702): dynamin-1 isoform X1 [K01528; EC 3.6.5.5]
- FXYD2 (103588053): sodium/potassium-transporting ATPase subunit gamma [K01538]
- ATP1A3 (103586093): sodium/potassium-transporting ATPase subunit alpha-3 isoform X1 [K01539; EC 7.2.2.13]
- ATP1A4 (103587948): sodium/potassium-transporting ATPase subunit alpha-4 [K01539; EC 7.2.2.13]
- ATP1A2 (103587949): sodium/potassium-transporting ATPase subunit alpha-2 isoform X1 [K01539; EC 7.2.2.13]
- ATP1A1 (103599429): sodium/potassium-transporting ATPase subunit alpha-1 isoform X1 [K01539; EC 7.2.2.13]
- ATP1B2 (103591401): sodium/potassium-transporting ATPase subunit beta-2 [K01540]
- ATP1B3 (103594380): sodium/potassium-transporting ATPase subunit beta-3 [K01540]
- ATP1B1 (103596956): sodium/potassium-transporting ATPase subunit beta-1 [K01540]
- ATP1B4 (103604140): protein ATP1B4 [K01540]
- PRKCA (103599847): protein kinase C alpha type [K02677; EC 2.7.11.13]
- BDKRB2 (103610748): B2 bradykinin receptor [K03916]
- PRKACA (103585135): cAMP-dependent protein kinase catalytic subunit alpha isoform X1 [K04345; EC 2.7.11.11]
- PRKACB (103589593): cAMP-dependent protein kinase catalytic subunit beta isoform X1 [K04345; EC 2.7.11.11]
- PTH1R (103591234): parathyroid hormone/parathyroid hormone-related peptide receptor isoform X1 [K04585]
- GNAS (103608810): guanine nucleotide-binding protein G(s) subunit alpha isoforms XLas isoform X1 [K04632]
- 103608866: neuroendocrine secretory protein 55 [K04632]
- GNAQ (103587098): guanine nucleotide-binding protein G(q) subunit alpha [K04634]
- CLTA (103594819): clathrin light chain A isoform X1 [K04644]
- CLTB (103597419): clathrin light chain B isoform X1 [K04645]
- CLTC (103606129): clathrin heavy chain 1 [K04646]
- 103606977: clathrin heavy chain 2-like [K04646]
- TRPV5 (103602390): transient receptor potential cation channel subfamily V member 5 [K04974]
- PTH (103599495): parathyroid hormone [K05261]
- SLC8A1 (103589902): sodium/calcium exchanger 1 [K05849]
- SLC8A3 (103595309): sodium/calcium exchanger 3 [K05849]
- SLC8A2 (103601614): sodium/calcium exchanger 2 [K05849]
- ATP2B3 (103593925): plasma membrane calcium-transporting ATPase 3 isoform X1 [K05850; EC 7.2.2.10]
- ATP2B1 (103595892): plasma membrane calcium-transporting ATPase 1 isoform X1 [K05850; EC 7.2.2.10]
- ATP2B4 (103600020): plasma membrane calcium-transporting ATPase 4 isoform X1 [K05850; EC 7.2.2.10]
- ATP2B2 (103604684): plasma membrane calcium-transporting ATPase 2 isoform X1 [K05850; EC 7.2.2.10]
- PLCB3 (103586228): 1-phosphatidylinositol 4,5-bisphosphate phosphodiesterase beta-3 [K05858; EC 3.1.4.11]
- 103588545: 1-phosphatidylinositol 4,5-bisphosphate phosphodiesterase beta-2-like [K05858; EC 3.1.4.11]
- 103591300: 1-phosphatidylinositol 4,5-bisphosphate phosphodiesterase beta-2 isoform X1 [K05858; EC 3.1.4.11]
- PLCB1 (103596484): LOW QUALITY PROTEIN: 1-phosphatidylinositol 4,5-bisphosphate phosphodiesterase beta-1 [K05858; EC 3.1.4.11]
- PLCB4 (103606378): 1-phosphatidylinositol 4,5-bisphosphate phosphodiesterase beta-4 [K05858; EC 3.1.4.11]
- RAB11A (103601527): ras-related protein Rab-11A isoform X1 [K07904]
- ADCY6 (103588863): adenylate cyclase type 6 [K08046; EC 4.6.1.1]
- ADCY9 (103591384): adenylate cyclase type 9 [K08049; EC 4.6.1.1]
- VDR (103595446): vitamin D3 receptor isoform X1 [K08539]
- 103589184: LOW QUALITY PROTEIN: AP-2 complex subunit alpha-1-like [K11824]
- AP2A2 (103604746): AP-2 complex subunit alpha-2 [K11824]
- AP2A1 (103606295): AP-2 complex subunit alpha-1 isoform X1 [K11824]
- AP2M1 (103593900): AP-2 complex subunit mu isoform X1 [K11826]
- AP2S1 (103592988): AP-2 complex subunit sigma [K11827]
- 103600285: AP-2 complex subunit sigma-1 [K11827]
- KL (103610199): klotho [K14756; EC 3.2.1.31]
- CALB1 (103601774): calbindin [K14757]
- PRKCB (103592574): protein kinase C beta type isoform X1 [K19662; EC 2.7.11.13]
- 103583388: protein kinase C gamma type [K19663; EC 2.7.11.13]
- PRKCG (103599669): protein kinase C gamma type [K19663; EC 2.7.11.13]
- DNM2 (103581335): dynamin-2 [K23484; EC 3.6.5.5]
